A KEGG organism pathway
Organism: Paludibaculum fermentans (Prokaryotes > Bacteria > Acidobacteriota > Paludibaculum)
Projected from a reference pathway through KEGG orthologs, so not all of it need apply to this organism.

## Reaction sequence 1 (genes listed for only part of it)
1) myo-Inositol => D-Glucuronate. myo-Inositol + Oxygen <=> D-Glucuronate + H2O (R01184, EC 1.13.99.1). Catalysed by inositol oxygenase: IRI77_17450.
2) D-Glucuronate <=> D-Glucuronate 1-phosphate. ATP + D-Glucuronate <=> ADP + D-Glucuronate 1-phosphate (R01476, EC 2.7.1.43). Catalysed by glucuronokinase: IRI77_21095.
3) D-Glucuronate 1-phosphate => UDP-glucuronate. Reaction R01381. No gene is listed for this step.

## Further reactions
- beta-D-Glucuronoside => D-Glucuronate. H2O + beta-D-Glucuronoside <=> D-Glucuronate + Alcohol (R01478, EC 3.2.1.31). Catalysed by beta-glucuronidase: IRI77_03170.
- D-Glucuronate <=> L-Gulonate. L-Gulonate + NADP+ <=> D-Glucuronate + NADPH + H+ (R01481, EC 1.1.1.2). Catalysed by alcohol dehydrogenase (NADP+): IRI77_22255.
- L-Gulonate <=> L-Gulono-1,4-lactone. L-Gulono-1,4-lactone + H2O <=> L-Gulonate (R02933, EC 3.1.1.17). Catalysed by gluconolactonase: IRI77_01200, IRI77_13460, IRI77_21255, IRI77_26745.
- L-Xylulose 5-phosphate => L-Ribulose 5-phosphate. L-Ribulose 5-phosphate <=> L-Xylulose 5-phosphate (R03244, EC 5.1.3.22). Catalysed by L-ribulose-5-phosphate 3-epimerase: IRI77_01860, IRI77_24610.
- L-Ribulose 5-phosphate <=> D-Xylulose 5-phosphate (R05850, EC 5.1.3.4). Catalysed by L-ribulose-5-phosphate 4-epimerase: araD (IRI77_25600).
- UDP-glucuronate <=> UDP-D-galacturonate (R01385, EC 5.1.3.6). Catalysed by UDP-glucuronate 4-epimerase: IRI77_19835, IRI77_25405.
- GDP-mannose <=> GDP-L-galactose (R00889, EC 5.1.3.18). Catalysed by GDP-D-mannose 3', 5'-epimerase: IRI77_14855.
- D-Glucarate <=> 5-Dehydro-4-deoxy-D-glucarate. D-Glucarate <=> 5-Dehydro-4-deoxy-D-glucarate + H2O (R02752, EC 4.2.1.40). Catalysed by glucarate dehydratase: IRI77_05085.
- 5-Dehydro-4-deoxy-D-glucarate <=> 2-Hydroxy-3-oxopropanoate + Pyruvate. 5-Dehydro-4-deoxy-D-glucarate <=> Pyruvate + 2-Hydroxy-3-oxopropanoate (R02754, EC 4.1.2.20). Catalysed by 2-dehydro-3-deoxyglucarate aldolase: IRI77_10370, IRI77_19080.
- 2-Hydroxy-3-oxopropanoate + Pyruvate <=> 2-Dehydro-3-deoxy-D-glucarate (R03277, EC 4.1.2.20). Catalysed by 2-dehydro-3-deoxyglucarate aldolase: IRI77_10370, IRI77_19080.
- D-Glucarate <=> 2-Dehydro-3-deoxy-D-glucarate. D-Glucarate <=> 2-Dehydro-3-deoxy-D-glucarate + H2O (R08056, EC 4.2.1.40). Catalysed by glucarate dehydratase: IRI77_05085.
- 2-Dehydro-3-deoxy-L-arabinonate <=> 2,5-Dioxopentanoate. 2-Dehydro-3-deoxy-L-arabinonate <=> 2,5-Dioxopentanoate + H2O (R02278, EC 4.2.1.43). Catalysed by 2-keto-3-deoxy-L-arabinonate dehydratase: IRI77_21920, IRI77_22525.
- D-Galactaro-1,4-lactone <=> 5-Dehydro-4-deoxy-D-glucarate (R10847, EC 5.5.1.27). Catalysed by D-galactarolactone cycloisomerase: IRI77_24375.
- GDP-mannose <=> GDP-L-gulose (R07672, EC 5.1.3.18). Catalysed by GDP-D-mannose 3', 5'-epimerase: IRI77_14855.
- GDP-L-gulose <=> GDP-L-galactose (R07673, EC 5.1.3.-). Catalysed by GDP-D-mannose 3', 5'-epimerase: IRI77_14855.
- 2-Dehydro-3-deoxy-D-xylonate <=> 2,5-Dioxopentanoate. 2-Dehydro-3-deoxy-D-xylonate <=> 2,5-Dioxopentanoate + H2O (R09186, EC 4.2.1.141). Catalysed by 2-dehydro-3-deoxy-D-arabinonate dehydratase: IRI77_26560.
- 3-Dehydro-L-gulonate <=> (4R,5S)-4,5,6-Trihydroxy-2,3-dioxohexanoate. 3-Dehydro-L-gulonate + NAD+ <=> (4R,5S)-4,5,6-Trihydroxy-2,3-dioxohexanoate + NADH + H+ (R02637, EC 1.1.1.130). Catalysed by 3-dehydro-L-gulonate 2-dehydrogenase: yiaK (IRI77_25355).
- 3-Dehydro-L-gulonate <=> (4R,5S)-4,5,6-Trihydroxy-2,3-dioxohexanoate. 3-Dehydro-L-gulonate + NADP+ <=> (4R,5S)-4,5,6-Trihydroxy-2,3-dioxohexanoate + NADPH + H+ (R02639, EC 1.1.1.130). Catalysed by 3-dehydro-L-gulonate 2-dehydrogenase: yiaK.
- D-Galactarate <=> 5-Dehydro-4-deoxy-D-glucarate. D-Galactarate <=> 5-Dehydro-4-deoxy-D-glucarate + H2O (R05608, EC 4.2.1.42). Catalysed by galactarate dehydratase: garD (IRI77_31555).

The pathway described above: Ascorbate and aldarate metabolism - Paludibaculum fermentans
KEGG pathway pfer00053
Class: Metabolism > Carbohydrate metabolism
